Pathway: RNA polymerase - Stenotrophomonas forensis
KEGG pathway sfoe03020
Organism: Stenotrophomonas forensis (Prokaryotes > Bacteria > other Gammaproteobacteria > Stenotrophomonas)
The steps and any description are KEGG's general ones. This genome's genes are matched to them by orthology.
Only part of this genome's gene assignments is listed here.
Class: Genetic Information Processing > Transcription

Genes:
* rpoA (K5L94_04040): DNA-directed RNA polymerase subunit alpha [K03040; EC 2.7.7.6]
* rpoB (K5L94_03885): DNA-directed RNA polymerase subunit beta [K03043; EC 2.7.7.6]
* rpoC (K5L94_03890): DNA-directed RNA polymerase subunit beta' [K03046; EC 2.7.7.6]
* rpoZ (K5L94_18040): DNA-directed RNA polymerase subunit omega [K03060; EC 2.7.7.6]
